Biotin metabolism - Thalassolituus hydrocarboniclasticus
KEGG pathway twan00780
Organism: Thalassolituus hydrocarboniclasticus (Prokaryotes > Bacteria > other Gammaproteobacteria > Thalassolituus)
Projected from a reference pathway through KEGG orthologs, so not all of it need apply to this organism.
Only part of this genome's gene assignments is listed here.
Class: Metabolism > Metabolism of cofactors and vitamins

[Biotin biosynthesis, pimeloyl-ACP/CoA => biotin (module M00123, complete in this genome)]
1. Pimeloyl-[acyl-carrier protein] => 8-Amino-7-oxononanoate. Pimeloyl-[acyl-carrier protein] + L-Alanine <=> 8-Amino-7-oxononanoate + Acyl-carrier protein + CO2 (R10124, EC 2.3.1.47). Catalysed by 8-amino-7-oxononanoate synthase: bioF (HUF19_04665).
2. New starting compound: Pimeloyl-CoA => 8-Amino-7-oxononanoate. Pimeloyl-CoA + L-Alanine <=> 8-Amino-7-oxononanoate + CoA + CO2 (R03210, EC 2.3.1.47). Catalysed by 8-amino-7-oxononanoate synthase: bioF.
3. 8-Amino-7-oxononanoate => 7,8-Diaminononanoate. S-Adenosyl-L-methionine + 8-Amino-7-oxononanoate <=> S-Adenosyl-4-methylthio-2-oxobutanoate + 7,8-Diaminononanoate (R03231, EC 2.6.1.62). Catalysed by adenosylmethionine---8-amino-7-oxononanoate aminotransferase: bioA (HUF19_04670).
4. 7,8-Diaminononanoate => Dethiobiotin. ATP + 7,8-Diaminononanoate + CO2 <=> ADP + Orthophosphate + Dethiobiotin (R03182, EC 6.3.3.3). Catalysed by dethiobiotin synthetase: bioD (HUF19_04650).
5. Dethiobiotin => Biotin. Dethiobiotin + Sulfur donor + 2 S-Adenosyl-L-methionine + 2 e- + 2 H+ <=> Biotin + 2 L-Methionine + 2 5'-Deoxyadenosine (R01078, EC 2.8.1.6). Catalysed by biotin synthase: bioB (HUF19_14345).

[Pimeloyl-ACP biosynthesis, BioC-BioH pathway, malonyl-ACP => pimeloyl-ACP (module M00572, partly present)]
1. Malonyl-[acyl-carrier protein] => Malonyl-[acp] methyl ester. S-Adenosyl-L-methionine + Malonyl-[acyl-carrier protein] <=> S-Adenosyl-L-homocysteine + Malonyl-[acp] methyl ester (R09543, EC 2.1.1.197). Catalysed by malonyl-CoA O-methyltransferase: bioC (HUF19_04655).
2. Malonyl-[acp] methyl ester => 3-Ketoglutaryl-[acp] methyl ester. Malonyl-[acp] methyl ester + Malonyl-[acyl-carrier protein] <=> 3-Ketoglutaryl-[acp] methyl ester + CO2 + Acyl-carrier protein (R10115, EC 2.3.1.179, 2.3.1.41). Catalysed by 3-oxoacyl-[acyl-carrier-protein] synthase I: fabB (HUF19_07775); 3-oxoacyl-[acyl-carrier-protein] synthase II: fabF (HUF19_08540).
3. 3-Ketoglutaryl-[acp] methyl ester => 3-Hydroxyglutaryl-[acp] methyl ester. Reaction R10116.
4. 3-Hydroxyglutaryl-[acp] methyl ester => Enoylglutaryl-[acp] methyl ester. 3-Hydroxyglutaryl-[acp] methyl ester <=> Enoylglutaryl-[acp] methyl ester + H2O (R10117, EC 4.2.1.59). Catalysed by 3-hydroxyacyl-[acyl-carrier-protein] dehydratase: fabZ (HUF19_12345).
5. Enoylglutaryl-[acp] methyl ester => Glutaryl-[acp] methyl ester. Reaction R10118.
6. Glutaryl-[acp] methyl ester => 3-Ketopimeloyl-[acp] methyl ester. Glutaryl-[acp] methyl ester + Malonyl-[acyl-carrier protein] <=> 3-Ketopimeloyl-[acp] methyl ester + CO2 + Acyl-carrier protein (R10119, EC 2.3.1.179, 2.3.1.41). Catalysed by 3-oxoacyl-[acyl-carrier-protein] synthase I: fabB; 3-oxoacyl-[acyl-carrier-protein] synthase II: fabF.
7. 3-Ketopimeloyl-[acp] methyl ester => 3-Hydroxypimeloyl-[acp] methyl ester. Reaction R10120.
8. 3-Hydroxypimeloyl-[acp] methyl ester => Enoylpimeloyl-[acp] methyl ester. 3-Hydroxypimeloyl-[acp] methyl ester <=> Enoylpimeloyl-[acp] methyl ester + H2O (R10121, EC 4.2.1.59). Catalysed by 3-hydroxyacyl-[acyl-carrier-protein] dehydratase: fabZ.
9. Enoylpimeloyl-[acp] methyl ester => Pimeloyl-[acyl-carrier protein] methyl ester. Reaction R10122.
10. Pimeloyl-[acyl-carrier protein] methyl ester => Pimeloyl-[acyl-carrier protein]. Reaction R09725.

[Further reactions]
8-Amino-7-(carboxyamino)nonanoate => Dethiobiotin. 8-Amino-7-(carboxyamino)nonanoate + ATP <=> Dethiobiotin + ADP + Orthophosphate (R12934, EC 6.3.3.3). Catalysed by dethiobiotin synthetase: bioD.
Biotin => Biotinyl-5'-AMP. ATP + Biotin <=> Diphosphate + Biotinyl-5'-AMP (R01074, EC 6.3.4.15). Catalysed by BirA family transcriptional regulator, biotin operon repressor / biotin---[acetyl-CoA-carboxylase] ligase: birA (HUF19_16155).
Biotinyl-5'-AMP => Holo-[carboxylase]. Biotinyl-5'-AMP + Apo-[carboxylase] <=> AMP + Holo-[carboxylase] (R05145, EC 6.3.4.15). Catalysed by BirA family transcriptional regulator, biotin operon repressor / biotin---[acetyl-CoA-carboxylase] ligase: birA.

[Modules complete in this genome]
Biotin biosynthesis, pimeloyl-ACP/CoA => biotin (M00123)
